Clusters of the STRING functional association network
Organism: Porphyromonas gulae

Base excision repair: HR09_04405, HR09_05320, ung, nth, HR09_08510
Mixed, incl. Helix-turn-helix domain, and Organelle organization: HR09_00260, HR09_00265, HR09_01450, HR09_01480, HR09_01485, HR09_01490, HR09_01520, HR09_01535, HR09_01560, HR09_01575, HR09_01580, HR09_01590, HR09_01595, HR09_01605, HR09_01610, HR09_01615, HR09_01620, HR09_01625, HR09_01630, HR09_01640, HR09_01645, HR09_01650, HR09_03955, HR09_03960, HR09_03965, HR09_03970, HR09_03980, HR09_03985, HR09_03990, HR09_03995, HR09_04000, HR09_04005, HR09_04010, HR09_04015, HR09_04020, HR09_04025, HR09_04030, HR09_04040, HR09_04045, HR09_04050, HR09_04060, HR09_04065, HR09_04070, HR09_04080, HR09_04085, HR09_04090, HR09_04095, HR09_04100, HR09_04105, HR09_04110, HR09_07905, HR09_07990, HR09_07995, HR09_10155, HR09_11015, HR09_11020
Mostly uncharacterized, incl. Helix-turn-helix domain, and Conjugative transposon protein TraO: HR09_00260, HR09_00265, HR09_01450, HR09_01480, HR09_01485, HR09_01490, HR09_01520, HR09_01535, HR09_01560, HR09_01575, HR09_01580, HR09_01590, HR09_01595, HR09_01605, HR09_01610, HR09_01615, HR09_01620, HR09_01625, HR09_01630, HR09_01640, HR09_01645, HR09_01650, HR09_03955, HR09_03960, HR09_03965, HR09_03970, HR09_04010, HR09_04015, HR09_04020, HR09_04025, HR09_04030, HR09_04040, HR09_04045, HR09_04050, HR09_04060, HR09_04065, HR09_04070, HR09_04080, HR09_04085, HR09_04090, HR09_04095, HR09_07905, HR09_07990, HR09_07995, HR09_10155, HR09_11015, HR09_11020
Mostly uncharacterized, incl. Conjugative transposon protein TraO, and Exodeoxyribonuclease V complex: HR09_01450, HR09_01480, HR09_01520, HR09_01535, HR09_01560, HR09_01575, HR09_01580, HR09_01590, HR09_01595, HR09_01605, HR09_01610, HR09_01615, HR09_01620, HR09_01625, HR09_01630, HR09_01640, HR09_01645, HR09_01650, HR09_04010, HR09_04015, HR09_04020, HR09_04025, HR09_04030, HR09_04040, HR09_04045, HR09_04050, HR09_04060, HR09_04065, HR09_04070, HR09_04080, HR09_04085, HR09_04090, HR09_04095, HR09_07905, HR09_07990, HR09_07995, HR09_10155
Mostly uncharacterized, incl. YWFCY domain, and TraG, P-loop domain: HR09_01560, HR09_01605, HR09_01610, HR09_01615, HR09_01620, HR09_01625, HR09_01630, HR09_01640, HR09_01645, HR09_01650, HR09_04010, HR09_04015, HR09_04020, HR09_04025, HR09_04030, HR09_04040, HR09_04045, HR09_04050, HR09_04060, HR09_04065, HR09_04070, HR09_04080, HR09_04085, HR09_04090, HR09_04095
Mostly uncharacterized, incl. YWFCY domain, and TraG, P-loop domain: HR09_04010, HR09_04015, HR09_04020, HR09_04025, HR09_04030, HR09_04040, HR09_04045, HR09_04050, HR09_04060, HR09_04065, HR09_04070, HR09_04080, HR09_04085, HR09_04090, HR09_04095
Mixed, incl. TraG, P-loop domain, and Conjugative transposon, TraN: HR09_04040, HR09_04045, HR09_04050, HR09_04060, HR09_04065, HR09_04070, HR09_04080, HR09_04085, HR09_04090, HR09_04095
Mixed, incl. TraG, P-loop domain, and Cell projection organization: HR09_04050, HR09_04060, HR09_04065, HR09_04070, HR09_04080
Mixed, incl. TraG, P-loop domain, and Cell projection organization: HR09_01605, HR09_01610, HR09_01615, HR09_01620, HR09_01625, HR09_01630, HR09_01640
Mixed, incl. Domain of unknown function (DUF1896), and Exodeoxyribonuclease V complex: HR09_01450, HR09_01480, HR09_01520, HR09_01535, HR09_01575, HR09_01580, HR09_01590, HR09_01595, HR09_07905, HR09_07990, HR09_07995, HR09_10155
Mixed, incl. Exodeoxyribonuclease V complex, and ATPase MipZ: HR09_01450, HR09_01520, HR09_01535, HR09_01575, HR09_01580, HR09_01590, HR09_01595
Mixed, incl. Conjugative transposon, TraN, and Domain of unknown function (DUF1896): HR09_01480, HR09_07905, HR09_07990, HR09_07995, HR09_10155
Mixed, incl. Putative DNA-binding domain superfamily, and Archaeal primase DnaG/twinkle-like, TOPRIM domain: HR09_03955, HR09_03960, HR09_03965, HR09_03970, HR09_11015, HR09_11020
RNA-binding domain, S1, and 3-5 exonuclease: HR09_04550, pnp, rnr, HR09_05705, HR09_07760
Mixed, incl. DNA topoisomerase III, and Protein of unknown function DUF262: HR09_03980, HR09_03985, HR09_03990, HR09_03995, HR09_04000, HR09_04005
Pfam phage integrase family, and Toprim-like: HR09_00220, HR09_00225, HR09_00270, HR09_00275, HR09_00280, HR09_01505, HR09_01510, HR09_03565, HR09_03775, HR09_08565, HR09_08570, HR09_08575, HR09_08585, HR09_08590, HR09_08605, HR09_08610, HR09_10145, HR09_10990, HR09_10995, HR09_11025, HR09_11040
Pfam phage integrase family, and Toprim-like: HR09_00220, HR09_00225, HR09_00270, HR09_00275, HR09_01505, HR09_01510, HR09_03565, HR09_03775, HR09_10145, HR09_10990, HR09_10995, HR09_11025, HR09_11040
Pfam phage integrase family, and Toprim-like: HR09_00220, HR09_00225, HR09_10145, HR09_10990, HR09_11025, HR09_11040
Arm, DNA-binding domain, and Helix-turn-helix domain, group 17: HR09_00280, HR09_08585, HR09_08590, HR09_08605, HR09_08610
Mixed, incl. DNA binding, and ABC-type transporter activity: HR09_00560, HR09_00565, HR09_00570, HR09_00575, HR09_00580, HR09_01370, HR09_01375, HR09_01380, HR09_01385, HR09_01390, HR09_01395, HR09_01405, HR09_01890, HR09_02015, HR09_02020, HR09_03535, HR09_04135, HR09_04250, HR09_04255, HR09_04260, HR09_04265, HR09_04270, HR09_05935, HR09_06155, HR09_06160, HR09_06650, HR09_06655, HR09_06660, HR09_06665, HR09_06670, HR09_06675, HR09_06685, HR09_06690, HR09_07540, HR09_07545, HR09_07790, HR09_08390, HR09_08405, HR09_08410, HR09_08455, HR09_08460, HR09_08465, HR09_08470, HR09_08475, HR09_08480, HR09_08595, HR09_08600, HR09_08810, HR09_08815, HR09_09255, HR09_10105, HR09_10110
Mixed, incl. ABC-type transporter activity, and DNA binding: HR09_00560, HR09_00565, HR09_00570, HR09_00575, HR09_00580, HR09_01405, HR09_01890, HR09_02015, HR09_02020, HR09_03535, HR09_04135, HR09_04250, HR09_04255, HR09_04260, HR09_04265, HR09_04270, HR09_06155, HR09_06160, HR09_06650, HR09_06655, HR09_06660, HR09_06665, HR09_06670, HR09_06675, HR09_06685, HR09_06690, HR09_07540, HR09_07545, HR09_07790, HR09_08390, HR09_08405, HR09_08410, HR09_08455, HR09_08460, HR09_08465, HR09_08470, HR09_08475, HR09_08480, HR09_08595, HR09_08600, HR09_08810, HR09_08815, HR09_10105, HR09_10110
Mixed, incl. ABC-type transporter activity, and DNA binding: HR09_00560, HR09_00565, HR09_00570, HR09_00575, HR09_00580, HR09_01405, HR09_01890, HR09_03535, HR09_04135, HR09_04250, HR09_04255, HR09_04260, HR09_04265, HR09_04270, HR09_06155, HR09_06160, HR09_06650, HR09_06655, HR09_06660, HR09_06665, HR09_06670, HR09_06675, HR09_06685, HR09_06690, HR09_07540, HR09_07545, HR09_07790, HR09_08455, HR09_08460, HR09_08465, HR09_08470, HR09_08475, HR09_08480, HR09_08595, HR09_08600, HR09_08810, HR09_08815, HR09_10105, HR09_10110
Mostly uncharacterized, incl. ABC-type transporter activity, and Transposase activity: HR09_00560, HR09_00565, HR09_00570, HR09_00575, HR09_00580, HR09_01405, HR09_01890, HR09_04135, HR09_04250, HR09_04255, HR09_04260, HR09_04265, HR09_04270, HR09_06650, HR09_06655, HR09_06660, HR09_06665, HR09_06670, HR09_06675, HR09_06685, HR09_06690, HR09_08455, HR09_08460, HR09_08465, HR09_08470, HR09_08475, HR09_08480, HR09_08595, HR09_08600, HR09_08810, HR09_08815
Mixed, incl. ABC-type transporter activity, and DNA-binding HTH domain, TetR-type: HR09_01405, HR09_01890, HR09_04135, HR09_04250, HR09_04255, HR09_04260, HR09_04265, HR09_04270, HR09_06650, HR09_06655, HR09_06660, HR09_06665, HR09_06670, HR09_06675, HR09_06685, HR09_06690, HR09_08455, HR09_08460, HR09_08465, HR09_08470, HR09_08475, HR09_08480, HR09_08595, HR09_08600
Mixed, incl. ABC-type transporter activity, and DNA-binding HTH domain, TetR-type: HR09_01405, HR09_01890, HR09_04135, HR09_04250, HR09_04255, HR09_04260, HR09_04265, HR09_04270, HR09_08455, HR09_08460, HR09_08465, HR09_08470, HR09_08475, HR09_08480, HR09_08595, HR09_08600
Mixed, incl. Type 1 protein exporter, and MMPL family: HR09_08455, HR09_08460, HR09_08465, HR09_08470, HR09_08475, HR09_08480
Mixed, incl. DNA-binding HTH domain, TetR-type, and Armadillo-type fold: HR09_04250, HR09_04255, HR09_04260, HR09_04265, HR09_04270
Helix-turn-helix domain, group 17, and Primosome complex: HR09_06665, HR09_06670, HR09_06675, HR09_06685, HR09_06690
Quorum sensing: HR09_00560, HR09_00565, HR09_00570, HR09_00575, HR09_00580
Inner membrane protein RclC-like, and Armadillo-type fold: HR09_03535, HR09_07540, HR09_07545, HR09_10105, HR09_10110
Mixed, incl. RNA 5-end processing, and Translation release factor activity, codon specific: prfC, HR09_03330, HR09_03335, HR09_03340, rnpA
Mixed, incl. Calcium ion binding, and Endopeptidase, NLPC/P60 domain: HR09_02015, HR09_02020, HR09_08390, HR09_08405, HR09_08410
Mixed, incl. Helix_turn_helix, arabinose operon control protein, and Degradation of aromatic compounds: HR09_01370, HR09_01375, HR09_01380, HR09_01385, HR09_01390, HR09_01395, HR09_05935, HR09_09255
Mostly uncharacterized, incl. C-terminal repeat of topoisomerase: HR09_01525, HR09_01530, HR09_01540, HR09_01545, HR09_01550, HR09_01555
Mixed, incl. AAA domain, and Mannosylation: HR09_01455, HR09_02595, HR09_02600, HR09_03560, HR09_06915, HR09_07295, HR09_07300, HR09_07565, HR09_07570, HR09_07580, HR09_07595, HR09_07605, HR09_07620, HR09_07625, HR09_07630, HR09_10880
AAA domain, and Transposase, IS4-like: HR09_01455, HR09_03560, HR09_07295, HR09_07300, HR09_07620, HR09_10880
Mixed, incl. Mannosylation, and Acid phosphatase activity: HR09_07565, HR09_07570, HR09_07580, HR09_07595, HR09_07605, HR09_07625, HR09_07630
Mixed, incl. Secretion, and DNA integration: HR09_02925, HR09_03545, HR09_03635, HR09_03640, HR09_03645, HR09_03650, HR09_03655, HR09_03710, HR09_04140, HR09_04145, HR09_04150, HR09_04155, HR09_04160, HR09_04165, HR09_04170, HR09_04175, HR09_04180, HR09_04185, HR09_04190, HR09_04195, HR09_05760, HR09_05765, HR09_05770, HR09_05775, HR09_05780, HR09_05785, HR09_05790, HR09_05795, HR09_05800, HR09_06635, HR09_06640, HR09_06645, HR09_08050, HR09_08115, HR09_08120, HR09_08125, HR09_08130, HR09_10780, HR09_10785, HR09_10805
Mixed, incl. Secretion, and RHS Repeat: HR09_02925, HR09_03545, HR09_03635, HR09_03640, HR09_03645, HR09_03650, HR09_03655, HR09_04140, HR09_04145, HR09_04150, HR09_04155, HR09_04160, HR09_04165, HR09_04170, HR09_04175, HR09_04180, HR09_04185, HR09_04190, HR09_04195, HR09_05795, HR09_05800, HR09_06635, HR09_06640, HR09_06645, HR09_08050, HR09_08115, HR09_08120, HR09_08125, HR09_08130, HR09_10780, HR09_10785, HR09_10805
Mixed, incl. Secretion, and RHS Repeat: HR09_02925, HR09_03545, HR09_04140, HR09_04145, HR09_04150, HR09_04155, HR09_04160, HR09_04165, HR09_04170, HR09_04175, HR09_04180, HR09_04185, HR09_04190, HR09_04195, HR09_05795, HR09_05800, HR09_06635, HR09_06640, HR09_06645, HR09_08050, HR09_08115, HR09_08120, HR09_08125, HR09_08130, HR09_10780, HR09_10785, HR09_10805
